L-lysine degradation via saccharopine pathway in Qipengyuania atrilutea

Class: Amino-acid degradation. Proteins placed by automatic annotation (unreviewed entries).

Sub-pathway: glutaryl-CoA from L-lysine
Step 6 of 6: dihydrolipoyllysine-residue succinyltransferase (EC 2.3.1.61). Genes: odhB (HUV48_03475, A0A850H0B2)
  N(6)-[(R)-dihydrolipoyl]-L-lysyl-[protein] + succinyl-CoA = N(6)-[(R)-S(8)-succinyldihydrolipoyl]-L-lysyl-[protein] + CoA [RHEA:15213]
